7,8-dihydroneopterin triphosphate biosynthesis in Bartonella callosciuri

Class: Cofactor biosynthesis. Proteins placed by automatic annotation (unreviewed entries).

Sub-pathway: 7,8-dihydroneopterin triphosphate from GTP
Step 1 of 1: GTP cyclohydrolase I (EC 3.5.4.16). Genes: folE (HNQ69_000131, A0A840NY59)
  GTP + H2O = 7,8-dihydroneopterin 3'-triphosphate + formate + H(+) [RHEA:17473]
